Lysine degradation I

Organism: Marchantia polymorpha
Source: Plant Reactome R-MPO-1119446; GO: L-lysine catabolic process (GO:0019477)

Inferred computationally, by protein orthology, from the curated rice pathway; names of forms and residue numbers follow that pathway's proteins.

Part of: Amino acid catabolism

Steps:

Step 1. Lysine decarboxylase
Equation: L-Lys -> CO2 + cadaverine
Location: cytosol
Catalyst: Mp7g18100, lysine decarboxylase activity (EC 4.1.1.18)
Where:
  L-Lys = L-lysinium(1+)

Genes (1): Mp7g18100